Citrate cycle (TCA cycle) - Alicyclobacillus fastidiosus
KEGG pathway afas00020
Organism: Alicyclobacillus fastidiosus (Prokaryotes > Bacteria > Bacilli > Alicyclobacillus)
Genes are placed on KEGG's reference pathway by orthology. The organism may not use every step.
Class: Metabolism > Carbohydrate metabolism

The citrate cycle (TCA cycle, Krebs cycle) is an important aerobic pathway for the final steps of the oxidation of carbohydrates and fatty acids. The cycle starts with acetyl-CoA, the activated form of acetate, derived from glycolysis and pyruvate oxidation for carbohydrates and from beta oxidation of fatty acids. The two-carbon acetyl group in acetyl-CoA is transferred to the four-carbon compound of oxaloacetate to form the six-carbon compound of citrate. In a series of reactions two carbons in citrate are oxidized to CO2 and the reaction pathway supplies NADH for use in the oxidative phosphorylation and other metabolic processes. The pathway also supplies important precursor metabolites including 2-oxoglutarate. At the end of the cycle the remaining four-carbon part is transformed back to oxaloacetate. According to the genome sequence data, many organisms seem to lack genes for the full cycle, but contain genes for specific segments.

Citrate cycle (TCA cycle, Krebs cycle) (module M00009, complete in this genome)
1) Acetyl-CoA + Oxaloacetate <=> Citrate. Citrate + CoA <=> Acetyl-CoA + H2O + Oxaloacetate (R00351, EC 2.3.3.1, 2.3.3.5). Catalysed by citrate synthase: NZD89_10530, NZD89_07820.
2) Citrate <=> Isocitrate. Citrate <=> cis-Aconitate + H2O (R01325, EC 4.2.1.3). Catalysed by aconitate hydratase: acnA (NZD89_21925). Then: Isocitrate <=> cis-Aconitate + H2O (R01900, EC 4.2.1.3). Catalysed by aconitate hydratase: acnA. Alternatively: Citrate <=> Isocitrate (R01324, EC 4.2.1.3). Catalysed by aconitate hydratase: acnA.
3) Isocitrate => 2-Oxoglutarate. Isocitrate + NADP+ <=> Oxalosuccinate + NADPH + H+ (R01899, EC 1.1.1.42). Catalysed by isocitrate dehydrogenase: icd (NZD89_05570). Then: Oxalosuccinate <=> 2-Oxoglutarate + CO2 (R00268, EC 1.1.1.42). Catalysed by isocitrate dehydrogenase: icd. Alternatively: Isocitrate + NADP+ <=> 2-Oxoglutarate + CO2 + NADPH + H+ (R00267, EC 1.1.1.42). Catalysed by isocitrate dehydrogenase: icd. Alternatively: Isocitrate + NAD+ <=> 2-Oxoglutarate + CO2 + NADH + H+ (R00709, EC 1.1.1.41). Catalysed by isocitrate dehydrogenase (NAD+): NZD89_25580.
4) 2-Oxoglutarate + Enzyme N6-(lipoyl)lysine => [Dihydrolipoyllysine-residue succinyltransferase] S-succinyldihydrolipoyllysine. 2-Oxoglutarate + Thiamin diphosphate <=> 3-Carboxy-1-hydroxypropyl-ThPP + CO2 (R00621, EC 1.2.4.2). Catalysed by 2-oxoglutarate dehydrogenase E1 component: NZD89_09595. Then: 3-Carboxy-1-hydroxypropyl-ThPP + Enzyme N6-(lipoyl)lysine <=> [Dihydrolipoyllysine-residue succinyltransferase] S-succinyldihydrolipoyllysine + Thiamin diphosphate (R03316, EC 1.2.4.2). Catalysed by 2-oxoglutarate dehydrogenase E1 component: NZD89_09595. Alternatively: 2-Oxoglutarate + Enzyme N6-(lipoyl)lysine <=> [Dihydrolipoyllysine-residue succinyltransferase] S-succinyldihydrolipoyllysine + CO2 (R01700, EC 1.2.4.2). Catalysed by 2-oxoglutarate dehydrogenase E1 component: NZD89_09595.
5) [Dihydrolipoyllysine-residue succinyltransferase] S-succinyldihydrolipoyllysine <=> Succinyl-CoA + Enzyme N6-(dihydrolipoyl)lysine. Succinyl-CoA + Enzyme N6-(dihydrolipoyl)lysine <=> CoA + [Dihydrolipoyllysine-residue succinyltransferase] S-succinyldihydrolipoyllysine (R02570, EC 2.3.1.61). Catalysed by 2-oxoglutarate dehydrogenase E2 component (dihydrolipoamide succinyltransferase): odhB (NZD89_09600).
6) Enzyme N6-(dihydrolipoyl)lysine <=> Enzyme N6-(lipoyl)lysine. Enzyme N6-(dihydrolipoyl)lysine + NAD+ <=> Enzyme N6-(lipoyl)lysine + NADH + H+ (R07618, EC 1.8.1.4). Catalysed by dihydrolipoyl dehydrogenase: lpdA (NZD89_24010), lpdA (NZD89_25555).
7) Succinyl-CoA <=> Succinate. ATP + Succinate + CoA <=> ADP + Orthophosphate + Succinyl-CoA (R00405, EC 6.2.1.5). Catalysed by succinyl-CoA synthetase alpha subunit: sucD (NZD89_17995); succinyl-CoA synthetase beta subunit: sucC (NZD89_18000). Alternatively: Succinyl-CoA + Acetate <=> Acetyl-CoA + Succinate (R10343, EC 2.8.3.18). Catalysed by succinyl-CoA:acetate CoA-transferase: NZD89_23335.
8) Succinate <=> Fumarate. Quinone + Succinate <=> Hydroquinone + Fumarate (R02164, EC 1.3.5.1). Catalysed by succinate dehydrogenase flavoprotein subunit: sdhA (NZD89_13030); succinate dehydrogenase iron-sulfur subunit: sdhB (NZD89_13035); succinate dehydrogenase cytochrome b subunit: NZD89_13025.
9) Fumarate <=> (S)-Malate. (S)-Malate <=> Fumarate + H2O (R01082, EC 4.2.1.2). Catalysed by fumarate hydratase, class I: NZD89_25045; fumarate hydratase subunit alpha: NZD89_12245; fumarate hydratase subunit beta: NZD89_12250.
10) (S)-Malate => Oxaloacetate. (S)-Malate + NAD+ <=> Oxaloacetate + NADH + H+ (R00342, EC 1.1.1.37). Catalysed by malate dehydrogenase: mdh (NZD89_05575), NZD89_10055. Alternatively: (S)-Malate + Quinone <=> Oxaloacetate + Hydroquinone (R00361, EC 1.1.5.4). Catalysed by malate dehydrogenase (quinone): NZD89_06520.

Pyruvate oxidation, pyruvate => acetyl-CoA (module M00307, complete in this genome)
1) Pyruvate + Thiamin diphosphate => 2-(alpha-Hydroxyethyl)thiamine diphosphate. Pyruvate + Thiamin diphosphate <=> 2-(alpha-Hydroxyethyl)thiamine diphosphate + CO2 (R00014, EC 1.2.4.1). Catalysed by pyruvate dehydrogenase E1 component subunit alpha: pdhA (NZD89_14905), pdhA (NZD89_25540); pyruvate dehydrogenase E1 component subunit beta: NZD89_14910, NZD89_25545.
2) 2-(alpha-Hydroxyethyl)thiamine diphosphate + Enzyme N6-(lipoyl)lysine <=> [Dihydrolipoyllysine-residue acetyltransferase] S-acetyldihydrolipoyllysine + Thiamin diphosphate (R03270, EC 1.2.4.1). Catalysed by pyruvate dehydrogenase E1 component subunit alpha: pdhA; pyruvate dehydrogenase E1 component subunit beta: NZD89_14910, NZD89_25545.
3) [Dihydrolipoyllysine-residue acetyltransferase] S-acetyldihydrolipoyllysine <=> Acetyl-CoA + Enzyme N6-(dihydrolipoyl)lysine. Acetyl-CoA + Enzyme N6-(dihydrolipoyl)lysine <=> CoA + [Dihydrolipoyllysine-residue acetyltransferase] S-acetyldihydrolipoyllysine (R02569, EC 2.3.1.12). Catalysed by pyruvate dehydrogenase E2 component (dihydrolipoyllysine-residue acetyltransferase): NZD89_05965, NZD89_14915, NZD89_25550.
  Alternative to steps 1-3: Pyruvate => Acetyl-CoA. Pyruvate + CoA + NAD+ <=> Acetyl-CoA + CO2 + NADH + H+ (R00209, EC 1.2.1.104). Catalysed by pyruvate dehydrogenase E1 component subunit alpha: pdhA; pyruvate dehydrogenase E1 component subunit beta: NZD89_14910, NZD89_25545; dihydrolipoyl dehydrogenase: lpdA; pyruvate dehydrogenase E2 component (dihydrolipoyllysine-residue acetyltransferase): NZD89_05965, NZD89_14915, NZD89_25550.
4) Enzyme N6-(dihydrolipoyl)lysine <=> Enzyme N6-(lipoyl)lysine. Reaction R07618 (lpdA), as in step 6 of module M00009.

Compounds on the reference map, across all species
Pyruvate; Acetyl-CoA; 2-Oxoglutarate; Oxaloacetate; Succinate; Thiamin diphosphate; Phosphoenolpyruvate; Succinyl-CoA; Fumarate; (S)-Malate; Citrate; Isocitrate; cis-Aconitate; 2-(alpha-Hydroxyethyl)thiamine diphosphate; Oxalosuccinate; 3-Carboxy-1-hydroxypropyl-ThPP; Enzyme N6-(lipoyl)lysine; Enzyme N6-(dihydrolipoyl)lysine; [Dihydrolipoyllysine-residue succinyltransferase] S-succinyldihydrolipoyllysine; [Dihydrolipoyllysine-residue acetyltransferase] S-acetyldihydrolipoyllysine

Modules complete in this genome
  Citrate cycle, first carbon oxidation, oxaloacetate => 2-oxoglutarate (M00010)
  Citrate cycle, second carbon oxidation, 2-oxoglutarate => oxaloacetate (M00011)
  Citrate cycle (TCA cycle, Krebs cycle) (M00009)
  Pyruvate oxidation, pyruvate => acetyl-CoA (M00307)

Related pathways
  Glycolysis / Gluconeogenesis; Ascorbate and aldarate metabolism; Fatty acid biosynthesis; Fatty acid degradation; Oxidative phosphorylation; Arginine biosynthesis; Alanine, aspartate and glutamate metabolism; Valine, leucine and isoleucine degradation; Tyrosine metabolism; D-Amino acid metabolism; Glyoxylate and dicarboxylate metabolism
